Organism: Corchorus capsularis

Inferred computationally, by protein orthology, from the curated rice pathway; names of forms and residue numbers follow that pathway's proteins.

Steps (the source gives no order; links and order are inferred where one step's product is used by another):

(1) Expression of CRL6
Outputs: CCACVL1_16384
Compartment: nucleoplasm
Followed by: step 2

(2) Expression of IAA6
Outputs: CCACVL1_18549
Compartment: nucleoplasm
Activated by: CCACVL1_16384

(3) Expression of FSM
Outputs: CCACVL1_25743
Compartment: nucleoplasm

Participating genes (3): CCACVL1_16384, CCACVL1_18549, CCACVL1_25743

These steps make up the pathway: Crown root development
Plant Reactome R-CCP-9030680

Part of: Root structure development